Glycine biosynthesis in Streptomyces luteoverticillatus

Class: Amino-acid biosynthesis. Proteins placed by automatic annotation (unreviewed entries).

Sub-pathway: glycine from L-serine
Step 1 of 1: glycine hydroxymethyltransferase (EC 2.1.2.1). Genes: glyA (EKH77_22215, A0A3S9PMH8), glyA (EKH77_22910, A0A3S9PMU5)
  (6R)-5,10-methylene-5,6,7,8-tetrahydrofolate + glycine + H2O = (6S)-5,6,7,8-tetrahydrofolate + L-serine [RHEA:15481]
